RNA processing > RNA export > receptor-mediated nuclear transport > RNA Cap-Binding Complex (CBC)
Chenopodium quinoa, MapMan bin assignment (MapMan store resource 546)

Identifier: 16.3.1.3
Parent bin: RNA processing > RNA export > receptor-mediated nuclear transport
Child terms with annotated genes: RNA processing > RNA export > receptor-mediated nuclear transport > RNA Cap-Binding Complex (CBC) > component CBP80 (2); RNA processing > RNA export > receptor-mediated nuclear transport > RNA Cap-Binding Complex (CBC) > component CBP20 (4)

RNA processing > RNA export > receptor-mediated nuclear transport > RNA Cap-Binding Complex (CBC) > component CBP80 (2):
- aur62010954-ra
- aur62021465-ra

RNA processing > RNA export > receptor-mediated nuclear transport > RNA Cap-Binding Complex (CBC) > component CBP20 (4):
- aur62010400-ra
- aur62010418-ra
- aur62010422-ra
- aur62016818-ra
